L-phenylalanine biosynthesis in Ketobacter alkanivorans

Class: Amino-acid biosynthesis. Proteins placed by automatic annotation (unreviewed entries).

Sub-pathway: phenylpyruvate from prephenate
Step 1 of 1: prephenate dehydratase (EC 4.2.1.51); chorismate mutase (EC 5.4.99.5). Genes: pheA (Kalk_03685, A0A2K9LH20)
  prephenate + H(+) = 3-phenylpyruvate + CO2 + H2O [RHEA:21648]
  chorismate = prephenate [RHEA:13897]
